L-glutamate degradation via mesaconate pathway in Natrinema limicola JCM 13563

Class: Amino-acid degradation. Proteins placed by automatic annotation (unreviewed entries).

Sub-pathway: acetate and pyruvate from L-glutamate
Step 1 of 4: methylaspartate mutase (EC 5.4.99.1). Genes: glmS (C476_07222, M0CG24), glmS (C476_04545, M0CN01), glmE (C476_04550, M0CQ50)
  (2S,3S)-3-methyl-L-aspartate = L-glutamate [RHEA:12857]
Step 2 of 4: methylaspartate ammonia-lyase (EC 4.3.1.2). Genes: C476_04555 (M0CL47)
  (2S,3S)-3-methyl-L-aspartate = mesaconate + NH4(+) [RHEA:12829]
